Pathway: Bacterial secretion system - Staphylococcus simulans
KEGG pathway ssif03070
Organism: Staphylococcus simulans (Prokaryotes > Bacteria > Bacilli > Staphylococcus)
Genes are placed on KEGG's reference pathway by orthology. The organism may not use every step.
Class: Environmental Information Processing > Membrane transport

Gram-negative bacteria secrete a wide range of proteins whose functions include biogenesis of organelles, such as pilli and flagella, nutrient acquisition, virulence, and efflux of drugs and other toxins. Six distinct secretion systems have been shown to mediate protein export through the inner and outer membranes of Gram-negative bacteria. These pathways are highly conserved throughout the Gram-negative bacterial species. In Gram-positive bacteria, secreted proteins are commonly translocated across the single membrane by the Sec pathway or the two-arginine (Tat) pathway.

Genes:
* AL483_03690: protein translocase subunit SecDF [K12257]
* AL483_08890: preprotein translocase subunit SecE [K03073]
* AL483_07580: preprotein translocase subunit SecG [K03075]
* AL483_01245: preprotein translocase subunit SecY [K03076]
* yajC (AL483_03685): preprotein translocase subunit YajC [K03210]
* AL483_01915: hypothetical protein [K03217]
* AL483_11310: hypothetical protein [K03217]
* secA (AL483_07825): preprotein translocase subunit SecA [K03070; EC 7.4.2.8]
* AL483_05625: signal recognition particle-docking protein FtsY [K03110]
* AL483_05615: signal recognition particle protein [K03106; EC 3.6.5.4]
